A KEGG organism pathway
Organism: Crassostrea virginica (eastern oyster) (Eukaryotes > Animals > other Protostomes > Mollusks)
Projected from a reference pathway through KEGG orthologs, so not all of it need apply to this organism.

Reaction sequence 1:
Step 1: D-Galactose <=> alpha-D-Galactose (R10619, EC 5.1.3.3). Catalysed by aldose 1-epimerase: 111128136, 111129194, 111131530, 111131531, 111135159.
Step 2: alpha-D-Galactose => alpha-D-Galactose 1-phosphate. ATP + alpha-D-Galactose <=> ADP + alpha-D-Galactose 1-phosphate (R01092, EC 2.7.1.6). Catalysed by galactokinase: 111118471.
Step 3: alpha-D-Galactose 1-phosphate + UDP-glucose <=> UDP-alpha-D-galactose + D-Glucose 1-phosphate. UDP-glucose + alpha-D-Galactose 1-phosphate <=> D-Glucose 1-phosphate + UDP-alpha-D-galactose (R00955, EC 2.7.7.12). Catalysed by UDPglucose--hexose-1-phosphate uridylyltransferase: 111128700, 111128748.
Step 4: UDP-alpha-D-galactose <=> UDP-glucose. UDP-glucose <=> UDP-alpha-D-galactose (R00291, EC 5.1.3.2). Catalysed by UDP-glucose 4-epimerase: 111122398.

Further reactions:
- D-Galactose <=> Galactitol. D-Galactose + NADH + H+ <=> Galactitol + NAD+ (R01093, EC 1.1.1.21). Catalysed by aldehyde reductase: 111109436, 111109438, 111109441, 111109442.
- D-Tagatose 6-phosphate <=> D-Tagatose 1,6-bisphosphate. D-Tagatose 6-phosphate + ATP <=> D-Tagatose 1,6-bisphosphate + ADP (R03236, EC 2.7.1.11). Catalysed by 6-phosphofructokinase 1: 111124867.
- D-Tagatose 6-phosphate <=> D-Tagatose 1,6-bisphosphate. CTP + D-Tagatose 6-phosphate <=> CDP + D-Tagatose 1,6-bisphosphate (R03237, EC 2.7.1.11). Catalysed by 6-phosphofructokinase 1: 111124867.
- D-Tagatose 6-phosphate <=> D-Tagatose 1,6-bisphosphate. UTP + D-Tagatose 6-phosphate <=> UDP + D-Tagatose 1,6-bisphosphate (R03238, EC 2.7.1.11). Catalysed by 6-phosphofructokinase 1: 111124867.
- D-Tagatose 6-phosphate <=> D-Tagatose 1,6-bisphosphate. ITP + D-Tagatose 6-phosphate <=> IDP + D-Tagatose 1,6-bisphosphate (R03239, EC 2.7.1.11). Catalysed by 6-phosphofructokinase 1: 111124867.
- D-Galactose <=> Galactitol. D-Galactose + NADPH + H+ <=> Galactitol + NADP+ (R01095, EC 1.1.1.21). Catalysed by aldehyde reductase: 111109436, 111109438, 111109441, 111109442.
- UDP-alpha-D-galactose => Lactose. UDP-alpha-D-galactose + D-Glucose <=> UDP + Lactose (R00503, EC 2.4.1.22). Catalysed by beta-1,4-galactosyltransferase 1: 111101197, 111101820, 111104545, 111118783, 111119763, 111119792, 111119793; beta-1,4-galactosyltransferase 2: 111131415.
- Lactose => alpha-D-Glucose + D-Galactose. Lactose + H2O <=> alpha-D-Glucose + D-Galactose (R01678, EC 3.2.1.108, 3.2.1.23). Catalysed by lactase-phlorizin hydrolase: 111136393, 111136395; beta-galactosidase: 111113388.
- alpha-D-Glucose <=> alpha-D-Glucose 6-phosphate. ATP + alpha-D-Glucose <=> ADP + alpha-D-Glucose 6-phosphate (R01786, EC 2.7.1.1). Catalysed by hexokinase: 111099882, 111100475, 111135700.
- alpha-D-Glucose 6-phosphate <=> alpha-D-Glucose. alpha-D-Glucose 6-phosphate + H2O <=> alpha-D-Glucose + Orthophosphate (R01788, EC 3.1.3.9). Catalysed by glucose-6-phosphatase: 111101224, 111102836.
- Sucrose => D-Glucose + D-Fructose. Sucrose + H2O <=> D-Fructose + D-Glucose (R00801, EC 3.2.1.10, 3.2.1.20, 3.2.1.48). Catalysed by alpha-glucosidase: 111125646; sucrase-isomaltase: 111099718; maltase-glucoamylase: 111099715, 111099716, 111119014, 111119178; lysosomal alpha-glucosidase: 111120703.
- D-Glucose 1-phosphate <=> UDP-glucose. UTP + D-Glucose 1-phosphate <=> Diphosphate + UDP-glucose (R00289, EC 2.7.7.9). Catalysed by UTP--glucose-1-phosphate uridylyltransferase: 111130500.
- D-Glucose 1-phosphate <=> alpha-D-Glucose 6-phosphate (R00959, EC 5.4.2.2). Catalysed by phosphoglucomutase: 111118006; phosphoglucomutase / phosphopentomutase: 111125502.

Compounds on the reference map, across all species:
UDP-glucose; D-Glucose; UDP-alpha-D-galactose; D-Fructose 6-phosphate; Sucrose; D-Fructose; D-Glucose 1-phosphate; Glycerone phosphate; Glycerol; D-Glyceraldehyde 3-phosphate; D-Galactose; myo-Inositol; D-Mannose; Lactose; alpha-D-Glucose; alpha-D-Galactose 1-phosphate; Raffinose; D-Glyceraldehyde; alpha-D-Glucose 6-phosphate; D-Sorbitol; D-Tagatose; D-Galactonate; alpha-D-Galactose; D-Tagatose 6-phosphate; D-Galactose 6-phosphate; N-Acetyl-D-galactosamine; 2-Dehydro-3-deoxy-D-galactonate; alpha-D-Galactosyl-(1->3)-1D-myo-inositol; 2-Dehydro-3-deoxy-6-phospho-D-galactonate; Stachyose; Galactitol; D-Galactosamine; D-Galactono-1,5-lactone; D-Galactono-1,4-lactone; UDP-alpha-D-galactofuranose; D-Tagatose 1,6-bisphosphate; Lactose 6'-phosphate; Melibiitol; Epimelibiose; 3-beta-D-Galactosyl-sn-glycerol; Melibiose; D-Gal alpha 1->6D-Gal alpha 1->6D-Glucose; Galactan; Galactitol 1-phosphate; N-Acetyl-D-galactosamine 6-phosphate; D-Galactosamine 6-phosphate

Name of this pathway: Galactose metabolism - Crassostrea virginica (eastern oyster)
KEGG pathway cvn00052
Class: Metabolism > Carbohydrate metabolism

Modules complete in this genome:
- Galactose degradation, Leloir pathway, galactose => alpha-D-glucose-1P (M00632)
- UDP-Gal biosynthesis, Gal => UDP-Gal (M00554)

Related pathways:
- Glycolysis / Gluconeogenesis; Pentose phosphate pathway; Pentose and glucuronate interconversions; Fructose and mannose metabolism; Amino sugar and nucleotide sugar metabolism
